External stimuli response > light > UV-A/blue light > zeitlupe-mediated photoperception > substrate adaptor of regulatory SCF ubiquitin ligase (ADO)
Zea mays, MapMan bin assignment (MapMan store resource 537)

Identifier: 26.1.2.3.1
Parent bin: External stimuli response > light > UV-A/blue light > zeitlupe-mediated photoperception

Genes assigned to this bin (5):
LOC100279726, LOC100383277, LOC103626364, LOC103626626, LOC103629610
